MapMan bin: Photosynthesis > photophosphorylation > linear electron flow > ferredoxin electron carrier activities
Species: Lotus japonicus
Database: MapMan bin assignment (PLAZA 5.0)
Identifier: 1.1.5.1
Parent bin: Photosynthesis > photophosphorylation > linear electron flow
Child terms with annotated genes: Photosynthesis > photophosphorylation > linear electron flow > ferredoxin electron carrier activities > NADP-reduction-targeted ferredoxin (Fd) (4); Photosynthesis > photophosphorylation > linear electron flow > ferredoxin electron carrier activities > non-NADP-reduction-targeted ferredoxin (FdC) (2)

Photosynthesis > photophosphorylation > linear electron flow > ferredoxin electron carrier activities > NADP-reduction-targeted ferredoxin (Fd) (4):
Lj1g0028158, Lj3g0011788, Lj4g0025027, Lj6g0018866

Photosynthesis > photophosphorylation > linear electron flow > ferredoxin electron carrier activities > non-NADP-reduction-targeted ferredoxin (FdC) (2):
Lj4g0008037, LjContig00408g0008879
